Pathway: N-Glycan biosynthesis - Papio anubis (olive baboon)
KEGG pathway panu00510
Organism: Papio anubis (olive baboon) (Eukaryotes > Animals > Mammals > Primates)
Derived from the reference map by orthology, which does not show that the pathway is active here.
Class: Metabolism > Glycan biosynthesis and metabolism

N-glycans or asparagine-linked glycans are major constituents of glycoproteins in eukaryotes. N-glycans are covalently attached to asparagine with the consensus sequence of Asn-X-Ser/Thr by an N-glycosidic bond, GlcNAc b1- Asn. Biosynthesis of N-glycans begins on the cytoplasmic face of the ER membrane with the transferase reaction of UDP-GlcNAc and the lipid-like precursor P-Dol (dolichol phosphate) to generate GlcNAc a1- PP-Dol. After sequential addition of monosaccharides by ALG glycosyltransferases, the N-glycan precursor is attached by the OST (oligosaccharyltransferase) complex to the polypeptide chain that is being synthesized and translocated through the ER membrane. The protein-bound N-glycan precursor is subsequently trimmed, extended, and modified in the ER and Golgi by a complex series of reactions catalyzed by membrane-bound glycosidases and glycosyltransferases. N-glycans thus synthesized are classified into three types: high-mannose type, complex type, and hybrid type. Defects in N-glycan biosynthesis lead to a variety of human diseases known as congenital disorders of glycosylation.

N-glycan precursor biosynthesis (module M00055, complete in this genome):
1. Dolichyl phosphate => N-Acetyl-D-glucosaminyldiphosphodolichol. UDP-N-acetyl-alpha-D-glucosamine + Dolichyl phosphate <=> UMP + N-Acetyl-D-glucosaminyldiphosphodolichol (R05969, EC 2.7.8.15). Catalysed by UDP-N-acetylglucosamine--dolichyl-phosphate N-acetylglucosaminephosphotransferase: DPAGT1 (101001369).
2. N-Acetyl-D-glucosaminyldiphosphodolichol => N,N'-Chitobiosyldiphosphodolichol. UDP-N-acetyl-D-glucosamine + N-Acetyl-D-glucosaminyldiphosphodolichol <=> UDP + N,N'-Chitobiosyldiphosphodolichol (R05970, EC 2.4.1.141). Catalysed by beta-1,4-N-acetylglucosaminyltransferase: ALG13 (101005513); beta-1,4-N-acetylglucosaminyltransferase: ALG14 (101023322).
3. N,N'-Chitobiosyldiphosphodolichol => (GlcNAc)2 (Man)1 (PP-Dol)1. GDP-D-mannose + N,N'-Chitobiosyldiphosphodolichol <=> GDP + G00003 (R05972, EC 2.4.1.142). Catalysed by beta-1,4-mannosyltransferase: ALG1 (101017965).
4. (GlcNAc)2 (Man)1 (PP-Dol)1 => (GlcNAc)2 (Man)2 (PP-Dol)1. GDP-D-mannose + G00003 <=> GDP + G00004 (R05973, EC 2.4.1.132). Catalysed by alpha-1,3/alpha-1,6-mannosyltransferase: ALG2 (101016143).
5. (GlcNAc)2 (Man)2 (PP-Dol)1 => (GlcNAc)2 (Man)3 (PP-Dol)1. GDP-D-mannose + G00004 <=> GDP + G00005 (R06238, EC 2.4.1.257). Catalysed by alpha-1,3/alpha-1,6-mannosyltransferase: ALG2.
6. (GlcNAc)2 (Man)3 (PP-Dol)1 => (GlcNAc)2 (Man)4 (PP-Dol)1. G00005 + GDP-D-mannose <=> G10526 + GDP (R06127, EC 2.4.1.131). Catalysed by alpha-1,2-mannosyltransferase: ALG11 (101008720).
7. (GlcNAc)2 (Man)4 (PP-Dol)1 => (GlcNAc)2 (Man)5 (PP-Dol)1. G10526 + GDP-D-mannose <=> G00006 + GDP (R06128, EC 2.4.1.131). Catalysed by alpha-1,2-mannosyltransferase: ALG11.
8. (GlcNAc)2 (Man)5 (PP-Dol)1 => (GlcNAc)2 (Man)6 (PP-Dol)1. Dolichyl phosphate D-mannose + G00006 <=> Dolichyl phosphate + G10595 (R06258, EC 2.4.1.258). Catalysed by alpha-1,3-mannosyltransferase: ALG3 (101006830).
9. (GlcNAc)2 (Man)6 (PP-Dol)1 => (GlcNAc)2 (Man)7 (PP-Dol)1. Dolichyl phosphate D-mannose + G10595 <=> Dolichyl phosphate + G10596 (R06259, EC 2.4.1.259). Catalysed by alpha-1,2-mannosyltransferase: ALG9 (101005216).
10. (GlcNAc)2 (Man)7 (PP-Dol)1 => (GlcNAc)2 (Man)8 (PP-Dol)1. Dolichyl phosphate D-mannose + G10596 <=> Dolichyl phosphate + G10597 (R06260, EC 2.4.1.260). Catalysed by alpha-1,6-mannosyltransferase: ALG12 (101025888).
11. (GlcNAc)2 (Man)8 (PP-Dol)1 => (GlcNAc)2 (Man)9 (PP-Dol)1. Dolichyl phosphate D-mannose + G10597 <=> Dolichyl phosphate + G00007 (R06261, EC 2.4.1.261). Catalysed by alpha-1,2-mannosyltransferase: ALG9.
12. From the substrate of step 1: Dolichyl phosphate => Dolichyl beta-D-glucosyl phosphate. UDP-glucose + Dolichyl phosphate <=> UDP + Dolichyl beta-D-glucosyl phosphate (R01005, EC 2.4.1.117). Catalysed by dolichyl-phosphate beta-glucosyltransferase: ALG5 (101006511).
13. Dolichyl beta-D-glucosyl phosphate + (GlcNAc)2 (Man)9 (PP-Dol)1 => (Glc)1 (GlcNAc)2 (Man)9 (PP-Dol)1. Dolichyl D-glucosyl phosphate + G00007 <=> Dolichyl phosphate + G10598 (R06262, EC 2.4.1.267). Catalysed by alpha-1,3-glucosyltransferase: ALG6 (101022604).
14. (Glc)1 (GlcNAc)2 (Man)9 (PP-Dol)1 => (Glc)2 (GlcNAc)2 (Man)9 (PP-Dol)1. Dolichyl D-glucosyl phosphate + G10598 <=> Dolichyl phosphate + G10599 (R06263, EC 2.4.1.265). Catalysed by alpha-1,3-glucosyltransferase: ALG8 (101018645).
15. (Glc)2 (GlcNAc)2 (Man)9 (PP-Dol)1 => (Glc)3 (GlcNAc)2 (Man)9 (PP-Dol)1. Dolichyl D-glucosyl phosphate + G10599 <=> Dolichyl phosphate + G00008 (R06264, EC 2.4.1.256). Catalysed by alpha-1,2-glucosyltransferase: ALG10 (101022253).

N-glycan biosynthesis, complex type (module M00075, complete in this genome):
1. (GlcNAc)3 (Man)5 (Asn)1 => (GlcNAc)3 (Man)3 (Asn)1. G00013 + 2 H2O <=> G00014 + 2 alpha-D-Mannose (R05984, EC 3.2.1.114). Catalysed by alpha-mannosidase II: MAN2A1 (101004326), MAN2A2 (101020239).
2. (GlcNAc)3 (Man)3 (Asn)1 => (GlcNAc)4 (Man)3 (Asn)1. UDP-N-acetyl-D-glucosamine + G00014 <=> UDP + G00015 (R05985, EC 2.4.1.143). Catalysed by alpha-1,6-mannosyl-glycoprotein beta-1,2-N-acetylglucosaminyltransferase: MGAT2 (100997580).
3. (GlcNAc)4 (Man)3 (Asn)1 => (GlcNAc)5 (Man)3 (Asn)1. UDP-N-acetyl-D-glucosamine + G00015 <=> UDP + G00019 (R05986, EC 2.4.1.144). Catalysed by beta-1,4-mannosyl-glycoprotein beta-1,4-N-acetylglucosaminyltransferase: MGAT3 (101012397).
4. From the product of step 2: (GlcNAc)4 (Man)3 (Asn)1 => (GlcNAc)5 (Man)3 (Asn)1. UDP-N-acetyl-D-glucosamine + G00015 <=> UDP + G00020 (R05987, EC 2.4.1.145). Catalysed by alpha-1,3-mannosylglycoprotein beta-1,4-N-acetylglucosaminyltransferase A/B: MGAT4D (101004665), MGAT4A (101010783), MGAT4B (101017370).
5. (GlcNAc)5 (Man)3 (Asn)1 => (GlcNAc)6 (Man)3 (Asn)1. UDP-N-acetyl-D-glucosamine + G00020 <=> UDP + G00021 (R05991, EC 2.4.1.155). Catalysed by alpha-1,3(6)-mannosylglycoprotein beta-1,6-N-acetyl-glucosaminyltransferase: MGAT5 (100999378); mannosyl alpha-1,6-glycoprotein beta-1,6-N-acetyl-glucosaminyltransferase, isozyme B: MGAT5B (100997432).
6. (GlcNAc)6 (Man)3 (Asn)1 => (GlcNAc)7 (Man)3 (Asn)1. UDP-N-acetyl-D-glucosamine + G00021 <=> UDP + G00022 (R05992, EC 2.4.1.201). Catalysed by alpha-1,3-mannosylglycoprotein beta-1,4-N-acetylglucosaminyltransferase C: MGAT4C (101006452), 103878644.
7. From the product of step 2: (GlcNAc)4 (Man)3 (Asn)1 => Core fucose. GDP-L-fucose + G00015 <=> GDP + Core fucose (R05988, EC 2.4.1.68). Catalysed by glycoprotein 6-alpha-L-fucosyltransferase: FUT8 (101020584).
8. Core fucose => (Gal)2 (GlcNAc)4 (LFuc)1 (Man)3 (Asn)1. 2 UDP-D-galactose + Core fucose <=> 2 UDP + G00017 (R05989, EC 2.4.1.38). Catalysed by beta-1,4-galactosyltransferase 1: B4GALT1 (101022281); beta-1,4-galactosyltransferase 2: B4GALT2 (101011230); beta-1,4-galactosyltransferase 3: B4GALT3 (101001587).
9. (Gal)2 (GlcNAc)4 (LFuc)1 (Man)3 (Asn)1 => DS 3. 2 CMP-N-acetylneuraminate + G00017 <=> 2 CMP + DS 3 (R05990, EC 2.4.3.1). Catalysed by beta-galactoside alpha-2,6-sialyltransferase (sialyltransferase 1): ST6GAL1 (101015073).

N-glycan precursor trimming (module M00073, complete in this genome):
1. (Glc)3 (GlcNAc)2 (Man)9 (Asn)1 => (Glc)2 (GlcNAc)2 (Man)9 (Asn)1. H2O + G00009 <=> beta-D-Glucose + G00171 (R05979, EC 3.2.1.106). Catalysed by mannosyl-oligosaccharide glucosidase: MOGS (101020139).
2. (Glc)2 (GlcNAc)2 (Man)9 (Asn)1 => (Glc)1 (GlcNAc)2 (Man)9 (Asn)1. H2O + G00171 <=> D-Glucose + G00010 (R05980, EC 3.2.1.207). Catalysed by mannosyl-oligosaccharide alpha-1,3-glucosidase: 101010538.
3. (Glc)1 (GlcNAc)2 (Man)9 (Asn)1 => (GlcNAc)2 (Man)9 (Asn)1. H2O + G00010 <=> D-Glucose + G00011 (R05981, EC 3.2.1.207). Catalysed by mannosyl-oligosaccharide alpha-1,3-glucosidase: 101010538.
4. (GlcNAc)2 (Man)9 (Asn)1 => (GlcNAc)2 (Man)8 (Asn)1. H2O + G00011 <=> D-Mannose + G10694 (R06722, EC 3.2.1.209). Catalysed by endoplasmic reticulum Man9GlcNAc2 1,2-alpha-mannosidase: 101010071.
5. (GlcNAc)2 (Man)8 (Asn)1 => (GlcNAc)2 (Man)5 (Asn)1. G10694 + 3 H2O <=> G00012 + 3 D-Mannose (R12479, EC 3.2.1.113). Catalysed by mannosyl-oligosaccharide alpha-1,2-mannosidase: MAN1A1 (101004310), MAN1C1 (101011471), MAN1A2 (101013012).

Further reactions:
* (Glc)3 (GlcNAc)2 (Man)9 (PP-Dol)1 + Protein asparagine => Dolichyl diphosphate + (Glc)3 (GlcNAc)2 (Man)9 (Asn)1. Protein asparagine + G00008 <=> Dolichyl diphosphate + G00009 (R05976, EC 2.4.99.18). Catalysed by dolichyl-diphosphooligosaccharide---protein glycosyltransferase: STT3A (101016874), STT3B (101026048); dolichyl-diphosphooligosaccharide---protein glycosyltransferase subunit 1 (ribophorin I): RPN1 (100997499); dolichyl-diphosphooligosaccharide---protein glycosyltransferase subunit 2 (ribophorin II): RPN2 (100997143); dolichyl-diphosphooligosaccharide---protein glycosyltransferase subunit DAD1/OST2: DAD1 (101017976); dolichyl-diphosphooligosaccharide---protein glycosyltransferase subunit DDOST/WBP1: DDOST (101023663); dolichyl-diphosphooligosaccharide---protein glycosyltransferase subunit MAGT1/TUSC3: TUSC3 (101000849), MAGT1 (101013338); oligosaccharyltransferase complex subunit OSTC: OSTC (101021247), 116271072; transmembrane protein 258: TMEM258 (101024632); dolichyl-diphosphooligosaccharide--protein glycosyltransferase subunit KCP2: KRTCAP2 (101012309), 116269771.
* Dolichol => Dolichyl phosphate. CTP + Dolichol <=> CDP + Dolichyl phosphate (R01018, EC 2.7.1.108). Catalysed by dolichol kinase: DOLK (100137448).
* GDP-mannose + Dolichyl phosphate => Dolichyl phosphate D-mannose. GDP-mannose + Dolichyl phosphate <=> GDP + Dolichyl phosphate D-mannose (R01009, EC 2.4.1.83). Catalysed by dolichol-phosphate mannosyltransferase: DPM1 (101005406); dolichol phosphate-mannose biosynthesis regulatory protein: DPM2 (101003589); dolichol-phosphate mannosyltransferase subunit 3: DPM3 (101008440).
* (GlcNAc)2 (Man)5 (Asn)1 => (GlcNAc)3 (Man)5 (Asn)1. UDP-N-acetyl-D-glucosamine + G00012 <=> UDP + G00013 (R05983, EC 2.4.1.101). Catalysed by alpha-1,3-mannosyl-glycoprotein beta-1,2-N-acetylglucosaminyltransferase: MGAT1 (103885650).
* Dolichyl diphosphate => Dolichyl phosphate. Dolichyl diphosphate + H2O <=> Dolichyl phosphate + Orthophosphate (R01004, EC 3.6.1.43). Catalysed by dolichyldiphosphatase: DOLPP1 (100137451).
* Polyprenol => Dolichol. Dolichol + NADP+ <=> Polyprenol + NADPH + H+ (R12299, EC 1.3.1.94). Catalysed by 3-oxo-5-alpha-steroid 4-dehydrogenase 3 / polyprenol reductase: SRD5A3 (101018670).
* ditrans,polycis-Polyprenal => Dolichal. Dolichal + NADP+ <=> ditrans,polycis-Polyprenal + NADPH + H+ (R13444, EC 1.3.1.94). Catalysed by 3-oxo-5-alpha-steroid 4-dehydrogenase 3 / polyprenol reductase: SRD5A3.

Interactions and regulation (reference wiring, genes placed by orthology):
* 101010071 [MAN1B] is linked to MAN1A1/MAN1C1/MAN1A2 (relation type not given).
* MAN1A1/MAN1C1/MAN1A2 is linked to MGAT1 (relation type not given).

Other genes on the map:
* ST6GAL2 (101020393): beta-galactoside alpha-2,6-sialyltransferase 2 [K00779; EC 2.4.3.1]

Compounds on the reference map, across all species:
GDP-mannose; Dolichyl phosphate; Dolichol; Dolichyl diphosphate; Dolichyl beta-D-glucosyl phosphate; Protein asparagine; Dolichyl phosphate D-mannose; Polyprenol; ditrans,polycis-Polyprenal; Dolichal; N-Acetyl-D-glucosaminyldiphosphodolichol; N,N'-Chitobiosyldiphosphodolichol; (GlcNAc)2 (Man)1 (PP-Dol)1; (GlcNAc)2 (Man)2 (PP-Dol)1; (GlcNAc)2 (Man)3 (PP-Dol)1; (GlcNAc)2 (Man)5 (PP-Dol)1; (GlcNAc)2 (Man)9 (PP-Dol)1; (Glc)3 (GlcNAc)2 (Man)9 (PP-Dol)1; (Glc)3 (GlcNAc)2 (Man)9 (Asn)1; (Glc)1 (GlcNAc)2 (Man)9 (Asn)1; (GlcNAc)2 (Man)9 (Asn)1; (GlcNAc)2 (Man)5 (Asn)1; (GlcNAc)3 (Man)5 (Asn)1; (GlcNAc)3 (Man)3 (Asn)1; (GlcNAc)4 (Man)3 (Asn)1; Core fucose; (Gal)2 (GlcNAc)4 (LFuc)1 (Man)3 (Asn)1; DS 3; (GlcNAc)5 (Man)3 (Asn)1; (GlcNAc)5 (Man)3 (Asn)1; (GlcNAc)6 (Man)3 (Asn)1; (GlcNAc)7 (Man)3 (Asn)1; (Glc)2 (GlcNAc)2 (Man)9 (Asn)1; (GlcNAc)2 (Man)4 (PP-Dol)1; (GlcNAc)2 (Man)6 (PP-Dol)1; (GlcNAc)2 (Man)7 (PP-Dol)1; (GlcNAc)2 (Man)8 (PP-Dol)1; (Glc)1 (GlcNAc)2 (Man)9 (PP-Dol)1; (Glc)2 (GlcNAc)2 (Man)9 (PP-Dol)1; (GlcNAc)2 (Man)8 (Asn)1

Modules complete in this genome:
* N-glycan precursor biosynthesis (M00055)
* N-glycosylation by oligosaccharyltransferase (M00072)
* N-glycan precursor trimming (M00073)
* N-glycan biosynthesis, complex type (M00075)

Related pathways:
* Fructose and mannose metabolism; Other glycan degradation; Various types of N-glycan biosynthesis; Mannose type O-glycan biosynthesis; Amino sugar and nucleotide sugar metabolism; Glycosaminoglycan biosynthesis - keratan sulfate; Glycosylphosphatidylinositol (GPI)-anchor biosynthesis; Terpenoid backbone biosynthesis
